Organism: Ananas comosus
Source: MapMan bin assignment (PLAZA 5.0)

Genes assigned to this bin (1):
- LOC109722531 (allene oxide cyclase, chloroplastic-like)

MapMan bin: Phytohormone action > jasmonic acid > biosynthesis > allene oxidase cyclase (AOC)
Identifier: 11.7.1.4
Parent bin: Phytohormone action > jasmonic acid > biosynthesis
